Organism: Sulfuritalea hydrogenivorans sk43H. Proteins placed by automatic annotation (unreviewed entries).

Sub-pathway: L-threonine from L-aspartate
Step 1 of 5: aspartate kinase (EC 2.7.2.4). Genes: SUTH_02375 (W0SJC7)
  L-aspartate + ATP = 4-phospho-L-aspartate + ADP [RHEA:23776]
Step 2 of 5: aspartate-semialdehyde dehydrogenase (EC 1.2.1.11). Genes: asd (SUTH_01299, W0SD01)
  L-aspartate 4-semialdehyde + phosphate + NADP(+) = 4-phospho-L-aspartate + NADPH + H(+) [RHEA:24284]
Step 5 of 5: threonine synthase (EC 4.2.3.1). Genes: SUTH_01516 (W0SEZ8)
  O-phospho-L-homoserine + H2O = L-threonine + phosphate [RHEA:10840]

Not placed at a step:
Other members. Genes: SUTH_01513 (W0SEH6)

Pathway: L-threonine biosynthesis (amino-acid biosynthesis) in Sulfuritalea hydrogenivorans sk43H.
